Protein homeostasis > ubiquitin-proteasome system > N-degron pathways > Pro/N-degron pathway > GID ubiquitination complex > deubiquitinase component (GID6/UBP14)
Eucalyptus grandis, MapMan bin assignment (PLAZA 5.0)

Identifier: 19.2.1.3.1.6
Parent bin: Protein homeostasis > ubiquitin-proteasome system > N-degron pathways > Pro/N-degron pathway > GID ubiquitination complex

Genes assigned to this bin (1):
- LOC104448385 (ubiquitin carboxyl-terminal hydrolase 14)
